Organism: Pseudovibrio exalbescens. Proteins placed by automatic annotation (unreviewed entries).

Sub-pathway: heme O from protoheme
Step 1 of 1: heme o synthase (EC 2.5.1.141). Genes: ctaB (A3843_17640, A0A1U7JCX6)
  heme b + (2E,6E)-farnesyl diphosphate + H2O = Fe(II)-heme o + diphosphate [RHEA:28070]

Pathway: heme O biosynthesis (porphyrin-containing compound metabolism) in Pseudovibrio exalbescens.
